A KEGG organism pathway
Organism: Helicobacter cetorum MIT 00-7128 (Prokaryotes > Bacteria > Campylobacterota > Helicobacter)
Genes are placed on KEGG's reference pathway by orthology. The organism may not use every step.

## Genes
* HCW_02000: anthranilate synthase component I [K01657; EC 4.1.3.27]
* HCW_01995: anthranilate synthase component II [K01658; EC 4.1.3.27]
* HCW_02610: phospho-2-dehydro-3-deoxyheptonate aldolase [K01626; EC 2.5.1.54]
* ribA (HCW_05925): GTP cyclohydrolase II [K01497; EC 3.5.4.25]
* HCW_01405: diaminohydroxyphosphoribosylaminopyrimidine deaminase / 5-amino-6-(5-phosphoribosylamino)uracil reductase [K11752; EC 3.5.4.26, 1.1.1.193]
* HCW_01685: membrane protein insertase [K03217]
* secE (HCW_08575): preprotein translocase subunit SecE [K03073]
* secG (HCW_02155): preprotein translocase subunit SecG [K03075]
* secY (HCW_00650): preprotein translocase subunit SecY [K03076]
* yajC (HCW_00550): preprotein translocase subunit YajC [K03210]
* HCW_05435: preprotein translocase subunit SecA [K03070; EC 7.4.2.8]
* HCW_04665: signal recognition particle-docking protein FtsY [K03110]
* HCW_03110: signal recognition particle protein [K03106; EC 3.6.5.4]

This pathway is Quorum sensing - Helicobacter cetorum MIT 00-7128.
KEGG pathway hce02024
Class: Cellular Processes > Cellular community - prokaryotes

Quorum sensing (QS) is a regulatory system that allows bacteria to share information about cell density and adjust gene expression accordingly. All QS bacteria produce and release chemical signal molecules called autoinducers (AIs) that increase in concentration as a function of cell density. The most commonly studied AIs belong to one of the following three categories: acylated homoserine lactones, also referred to as AI-1, used by Gram-negative bacteria; peptide signals, used by Gram-positive bacteria; and AI-2, used by both Gram-negative and Gram-positive bacteria. QS can be divided into at least 4 steps: production of AIs by the bacterial cell; release of AIs, either actively or passively, into the surrounding environment; recognition of AIs by specific receptors; and leading to changes in gene regulation once they exceed a threshold concentration. The processes controlled by QS include virulence, competence, conjugation, antibiotic production, motility, sporulation, and biofilm formation.
